Pentose phosphate pathway in Burkholderia vietnamiensis G4

Class: Carbohydrate degradation. Proteins placed by automatic annotation (unreviewed entries).

Sub-pathway: D-ribulose 5-phosphate from D-glucose 6-phosphate (oxidative stage)
Step 1 of 3: glucose-6-phosphate dehydrogenase (NADP(+)) (EC 1.1.1.49); glucose-6-phosphate dehydrogenase [NAD(P)(+)] (EC 1.1.1.363). Genes: zwf (Bcep1808_0883, A4JC91), zwf (Bcep1808_3601, A4JJY5)
  D-glucose 6-phosphate + NADP(+) = 6-phospho-D-glucono-1,5-lactone + NADPH + H(+) [RHEA:15841]
Step 2 of 3: 6-phosphogluconolactonase (EC 3.1.1.31). Genes: pgl (Bcep1808_0882, A4JC90)
  6-phospho-D-glucono-1,5-lactone + H2O = 6-phospho-D-gluconate + H(+) [RHEA:12556]
Step 3 of 3: phosphogluconate dehydrogenase (NADP(+)-dependent, decarboxylating) (EC 1.1.1.44). Genes: Bcep1808_4384 (A4JM47)
  6-phospho-D-gluconate + NADP(+) = D-ribulose 5-phosphate + CO2 + NADPH [RHEA:10116]
